Fatty acids biosynthesis in Microbacteriaceae bacterium SG E 30 P1

Genome GCA_020535405.1 (Actinomycetota); 10 of 15 orthologous groups present.

- AccC, Biotin carboxylase (COG0439; EC 6.3.4.14): LH407_09490 (UDF12392.1, 330 aa)
  N(6)-biotinyl-L-lysyl-[protein] + hydrogencarbonate + ATP = N(6)-carboxybiotinyl-L-lysyl-[protein] + ADP + phosphate + H(+)
- FabD, Malonyl CoA-acyl carrier protein transacylase (COG0331; EC 2.3.1.39): LH407_13765 (UDF13207.1, 304 aa)
  holo-[ACP] + malonyl-CoA = malonyl-[ACP] + CoA
- FabH, 3-oxoacyl-[acyl-carrier-protein] synthase III (COG0332; EC 2.3.1.41;EC 2.3.1.180): LH407_03780 (UDF13986.1, 335 aa), LH407_13760 (UDF13206.1, 332 aa)
  a fatty acyl-[ACP] + malonyl-[ACP] + H(+) = a 3-oxoacyl-[ACP] + holo-[ACP] + CO2; malonyl-[ACP] + acetyl-CoA + H(+) = 3-oxobutanoyl-[ACP] + CO2 + CoA
- FabG, 3-oxoacyl-[acyl-carrier-protein] reductase (COG1028; EC 1.1.1.100): LH407_00535 (UDF13387.1, 236 aa), LH407_00805 (UDF13431.1, 258 aa), LH407_01205 (UDF13507.1, 272 aa), LH407_01870 (UDF13625.1, 278 aa), LH407_02465 (UDF13738.1, 270 aa), LH407_03635 (UDF13958.1, 251 aa), LH407_03665 (UDF13964.1, 257 aa), LH407_04230 (UDF14071.1, 251 aa), LH407_06185 (UDF14445.1, 292 aa), LH407_07430 (UDF12003.1, 252 aa), LH407_09915 (UDF12469.1, 260 aa), LH407_11070 (UDF12691.1, 262 aa), LH407_11405 (UDF12755.1, 252 aa), LH407_13315 (UDF13122.1, 489 aa), LH407_13855 (UDF13223.1, 240 aa), LH407_13875 (UDF13227.1, 250 aa)
  a (3R)-hydroxyacyl-[ACP] + NADP(+) = a 3-oxoacyl-[ACP] + NADPH + H(+)
- FabB, 3-oxoacyl-[acyl-carrier-protein] synthase (COG0304; EC 2.3.1.41): LH407_13750 (UDF13204.1, 412 aa)
  a fatty acyl-[ACP] + malonyl-[ACP] + H(+) = a 3-oxoacyl-[ACP] + holo-[ACP] + CO2
- PaaJ, Acetyl-CoA acetyltransferase (COG0183; EC 2.3.1.9): LH407_14110 (UDF13274.1, 398 aa)
  2 acetyl-CoA = acetoacetyl-CoA + CoA
- FadB, 3-hydroxyacyl-CoA dehydrogenase (COG1250; EC 1.1.1.35): LH407_14105 (UDF13273.1, 715 aa)
  a (3S)-3-hydroxyacyl-CoA + NAD(+) = a 3-oxoacyl-CoA + NADH + H(+)
- CaiD, Enoyl-CoA hydratase/carnithine racemase (COG1024; EC 4.2.1.17;EC 4.2.1.149): LH407_11690 (UDF12809.1, 357 aa), LH407_11695 (UDF12810.1, 256 aa), LH407_14105 (UDF13273.1, 715 aa)
  (1) a 4-saturated-(3S)-3-hydroxyacyl-CoA = a (3E)-enoyl-CoA + H2O. (2) a (3S)-3-hydroxyacyl-CoA = a (2E)-enoyl-CoA + H2O; (R)-carnitinyl-CoA = crotonobetainyl-CoA + H2O
- CaiA, Acyl-CoA dehydrogenase (COG1960; EC 1.3.99.-): LH407_06220 (UDF14452.1, 689 aa), LH407_08050 (UDF12120.1, 361 aa), LH407_10620 (UDF12603.1, 398 aa), LH407_10625 (UDF12604.1, 402 aa), LH407_10725 (UDF12623.1, 393 aa)
- AcpP, Acyl carrier protein (COG0236): LH407_13755 (UDF13205.1, 82 aa)
Not found in this genome: AccA (COG0825), AccB (COG0511), AccD (COG0777), FabA (COG0764), FabI (COG0623)
